Organism: Skermanella stibiiresistens SB22. Proteins placed by automatic annotation (unreviewed entries).

Sub-pathway: thiamine phosphate from 4-amino-2-methyl-5-diphosphomethylpyrimidine and 4-methyl-5-(2-phosphoethyl)-thiazole
Step 1 of 1: thiamine phosphate synthase (EC 2.5.1.3). Genes: thiE (N825_30845, W9H4U3)
  2-(2-carboxy-4-methylthiazol-5-yl)ethyl phosphate + 4-amino-2-methyl-5-(diphosphooxymethyl)pyrimidine + 2 H(+) = thiamine phosphate + CO2 + diphosphate [RHEA:47848]
  2-[(2R,5Z)-2-carboxy-4-methylthiazol-5(2H)-ylidene]ethyl phosphate + 4-amino-2-methyl-5-(diphosphooxymethyl)pyrimidine + 2 H(+) = thiamine phosphate + CO2 + diphosphate [RHEA:47844]
  4-methyl-5-(2-phosphooxyethyl)-thiazole + 4-amino-2-methyl-5-(diphosphooxymethyl)pyrimidine + H(+) = thiamine phosphate + diphosphate [RHEA:22328]

Sub-pathway: thiamine diphosphate from thiamine phosphate
Step 1 of 1: thiamine-phosphate kinase (EC 2.7.4.16). Genes: thiL (N825_07615, W9H3A3)
  thiamine phosphate + ATP = thiamine diphosphate + ADP [RHEA:15913]

Not placed at a step:
Member: phosphomethylpyrimidine synthase (EC 4.1.99.17). Genes: thiC (N825_36810, W9H274)
  5-amino-1-(5-phospho-beta-D-ribosyl)imidazole + S-adenosyl-L-methionine = 4-amino-2-methyl-5-(phosphooxymethyl)pyrimidine + CO + 5'-deoxyadenosine + formate + L-methionine + 3 H(+) [RHEA:24840]
Member: thiazole synthase (EC 2.8.1.10). Genes: thiG (N825_27565, W9HBP0)
  [ThiS sulfur-carrier protein]-C-terminal-Gly-aminoethanethioate + 2-iminoacetate + 1-deoxy-D-xylulose 5-phosphate = [ThiS sulfur-carrier protein]-C-terminal Gly-Gly + 2-[(2R,5Z)-2-carboxy-4-methylthiazol-5(2H)-ylidene]ethyl phosphate + 2 H2O + H(+) [RHEA:26297]
Member: aminopyrimidine aminohydrolase (EC 3.5.99.2). Genes: N825_16695 (W9GUY0), N825_16145 (W9H2E0)
  4-amino-5-aminomethyl-2-methylpyrimidine + H2O = 4-amino-5-hydroxymethyl-2-methylpyrimidine + NH4(+) [RHEA:31799]
  thiamine + H2O = 5-(2-hydroxyethyl)-4-methylthiazole + 4-amino-5-hydroxymethyl-2-methylpyrimidine + H(+) [RHEA:17509]
Other members. Genes: N825_10710 (W9GYP2), N825_27575 (W9H503)

Pathway: thiamine diphosphate biosynthesis (cofactor biosynthesis) in Skermanella stibiiresistens SB22.
